Pathway: Protein export - Clostridium novyi
KEGG pathway cno03060
Organism: Clostridium novyi (Prokaryotes > Bacteria > Clostridia > Clostridium)
Genes are placed on KEGG's reference pathway by orthology. The organism may not use every step.
Class: Genetic Information Processing > Folding, sorting and degradation

Genes:
  NT01CX_1135: preprotein translocase, SecY subunit [K03076]
  secE (NT01CX_1101): Preprotein translocase secE subunit [K03073]
  secG (NT01CX_1415): preprotein translocase, SecG subunit [K03075]
  secD (NT01CX_1840): protein-export membrane protein SecD [K03072]
  secF (NT01CX_1841): protein-export membrane protein SecF [K03074]
  yajC (NT01CX_1836): preprotein translocase, YajC subunit [K03210]
  NT01CX_0871: Membrane protein oxaA [K03217]
  secA (NT01CX_0509): preprotein translocase, SecA subunit [K03070; EC 7.4.2.8]
  NT01CX_2213: signal recognition particle protein [K03106; EC 3.6.5.4]
  ftsY (NT01CX_2215): signal recognition particle-docking protein FtsY [K03110]
  lepB (NT01CX_0388): signal peptidase I [K03100; EC 3.4.21.89]
  lepB (NT01CX_1339): signal peptidase I [K03100; EC 3.4.21.89]
  NT01CX_0177: Lipoprotein signal peptidase (Prolipoprotein signalpeptidase) (Signal peptidase II) (SPase II) [K03101; EC 3.4.23.36]
  lspA (NT01CX_1951): lipoprotein signal peptidase [K03101; EC 3.4.23.36]
  NT01CX_0123: conserved hypothetical protein [K03101; EC 3.4.23.36]
